Chromatin organisation > post-translational histone modification > histone lysine methylation > class-I histone methyltransferase activities > PRC2 histone methylation complex > VRN/FIS/EMF core subcomplexes > component MSI1
Beta vulgaris, MapMan bin assignment (PLAZA 5.0)

Identifier: 12.3.3.2.1.1.1
Parent bin: Chromatin organisation > post-translational histone modification > histone lysine methylation > class-I histone methyltransferase activities > PRC2 histone methylation complex > VRN/FIS/EMF core subcomplexes

Genes assigned to this bin (1):
- EL10Ac2g03733
